Protoporphyrin-IX biosynthesis in Chiayiivirga flava

Class: Porphyrin-containing compound metabolism. Proteins placed by automatic annotation (unreviewed entries).

Sub-pathway: 5-aminolevulinate from L-glutamyl-tRNA(Glu)
Step 1 of 2: glutamyl-tRNA reductase (EC 1.2.1.70). Genes: hemA (HNQ52_002665, A0A7W8D973)
  (S)-4-amino-5-oxopentanoate + tRNA(Glu) + NADP(+) = L-glutamyl-tRNA(Glu) + NADPH + H(+) [RHEA:12344]
Step 2 of 2: glutamate-1-semialdehyde 2,1-aminomutase (EC 5.4.3.8). Genes: hemL (HNQ52_001086, A0A7W8D6F5)
  (S)-4-amino-5-oxopentanoate = 5-aminolevulinate [RHEA:14265]

Sub-pathway: coproporphyrinogen-III from 5-aminolevulinate
Step 1 of 4: porphobilinogen synthase (EC 4.2.1.24). Genes: HNQ52_000942 (A0A7W8G069)
  2 5-aminolevulinate = porphobilinogen + 2 H2O + H(+) [RHEA:24064]
Step 2 of 4: hydroxymethylbilane synthase (EC 2.5.1.61). Genes: hemC (HNQ52_002303, A0A7W8D6E3)
  4 porphobilinogen + H2O = hydroxymethylbilane + 4 NH4(+) [RHEA:13185]
Step 3 of 4: uroporphyrinogen-III synthase (EC 4.2.1.75). Genes: HNQ52_000982 (A0A7W8D720)
  hydroxymethylbilane = uroporphyrinogen III + H2O [RHEA:18965]
Step 4 of 4: uroporphyrinogen decarboxylase (EC 4.1.1.37). Genes: hemE (HNQ52_003042, A0A7W8D7S4)
  uroporphyrinogen III + 4 H(+) = coproporphyrinogen III + 4 CO2 [RHEA:19865]

Sub-pathway: protoporphyrinogen-IX from coproporphyrinogen-III (AdoMet route)
Step 1 of 1: coproporphyrinogen dehydrogenase (EC 1.3.98.3). Genes: HNQ52_000636 (A0A7W8D5F1)
  coproporphyrinogen III + 2 S-adenosyl-L-methionine = protoporphyrinogen IX + 2 5'-deoxyadenosine + 2 L-methionine + 2 CO2 [RHEA:15425]

Sub-pathway: protoporphyrinogen-IX from coproporphyrinogen-III (O2 route)
Step 1 of 1: coproporphyrinogen oxidase (EC 1.3.3.3). Genes: hemF (HNQ52_001024, A0A7W8D653)
  coproporphyrinogen III + O2 + 2 H(+) = protoporphyrinogen IX + 2 CO2 + 2 H2O [RHEA:18257]

Sub-pathway: protoporphyrin-IX from protoporphyrinogen-IX
Step 1 of 1. Genes: HNQ52_002624 (A0A7W8D703)
  protoporphyrinogen IX + 3 A = protoporphyrin IX + 3 AH2 [RHEA:62000]
